DNA damage response > interstrand crosslink (ICL) repair > repair factor (SNM)
Hordeum vulgare, MapMan bin assignment (PLAZA 5.0)

Identifier: 14.8.1
Parent bin: DNA damage response > interstrand crosslink (ICL) repair

Genes assigned to this bin (1):
- Horvu_MOREX_2H01G428000
